FMN biosynthesis in Paenimyroides viscosum

Class: Cofactor biosynthesis. Proteins placed by automatic annotation (unreviewed entries).

Sub-pathway: FMN from riboflavin (ATP route)
Step 1 of 1: riboflavin kinase (EC 2.7.1.26); FAD synthase (EC 2.7.7.2). Genes: EG242_09180 (A0A3P1B017)
  riboflavin + ATP = FMN + ADP + H(+) [RHEA:14357]
  FMN + ATP + H(+) = FAD + diphosphate [RHEA:17237]
